# Lrg1
Organism: Mus musculus (translated from human by orthology)
Evidence: text mining, prediction, high-throughput screens or automatic expansion of pathway diagrams; not curated as such by hand
Identifier: Q91XL1

Text-mined or predicted regulation:
- Transcription factors without a cited paper, each regulates transcription of Lrg1: Cebpa, Egr1, Stat1, Tfap2c [PAZAR, DoRothEA confidence D]; Chd2, E2f6, Ep300, Fos, Fosl2, Foxa1, Gabpa, Hdac2, Hey1, Hnf4g, Irf1, Jund, Mafk, Max, Rad21, Tbp, Yy1, Zbtb33, Znf263 [ENCODE-distal]; Hnf4a [ENCODE-distal, PAZAR, DoRothEA confidence D]